S-adenosylmethioninamine biosynthesis in Salisediminibacterium halotolerans

Class: Amine and polyamine biosynthesis. Proteins placed by automatic annotation (unreviewed entries).

Sub-pathway: S-adenosylmethioninamine from S-adenosyl-L-methionine
Step 1 of 1: adenosylmethionine decarboxylase (EC 4.1.1.50). Genes: speH (SAMN05444126_1126, A0A1H9U063)
  S-adenosyl-L-methionine + H(+) = S-adenosyl 3-(methylsulfanyl)propylamine + CO2 [RHEA:15981]
